# Vesicle trafficking > post-Golgi trafficking > clathrin coated vesicle (CCV) machinery > TPLATE cargo co-adaptor complex > component LOLITA

Organism: Beta vulgaris
Source: MapMan bin assignment (PLAZA 5.0)

Genes assigned to this bin (2):
- EL10Ac9g22900
- EL10Ac2g04219

Identifier: 22.3.1.7.3
Parent bin: Vesicle trafficking > post-Golgi trafficking > clathrin coated vesicle (CCV) machinery > TPLATE cargo co-adaptor complex
